LPS O-antigen biosynthesis in Aliidiomarina taiwanensis

Class: Bacterial outer membrane biogenesis. Proteins placed by automatic annotation (unreviewed entries).

Member: UDP-N-acetylglucosamine--undecaprenyl-phosphate N-acetylglucosaminephosphotransferase (EC 2.7.8.33). Genes: wecA (CWE15_11435, A0A432WTL2)
  di-trans,octa-cis-undecaprenyl phosphate + UDP-N-acetyl-alpha-D-glucosamine = N-acetyl-alpha-D-glucosaminyl-di-trans,octa-cis-undecaprenyl diphosphate + UMP [RHEA:28090]
